Pathway: Tyrosine metabolism - Streptomyces bathyalis
KEGG pathway sbat00350
Organism: Streptomyces bathyalis (Prokaryotes > Bacteria > Actinomycetota > Streptomyces)
Derived from the reference map by orthology, which does not show that the pathway is active here.
Class: Metabolism > Amino acid metabolism

## Tyrosine degradation, tyrosine => homogentisate (module M00044, partly present)
1) L-Tyrosine <=> 3-(4-Hydroxyphenyl)pyruvate. L-Tyrosine + 2-Oxoglutarate <=> 3-(4-Hydroxyphenyl)pyruvate + L-Glutamate (R00734, EC 2.6.1.1, 2.6.1.9). Catalysed by aspartate aminotransferase: G4Z16_12270; histidinol-phosphate aminotransferase: hisC (G4Z16_15800), G4Z16_26420, G4Z16_27260.
2) 3-(4-Hydroxyphenyl)pyruvate => Homogentisate. 3-(4-Hydroxyphenyl)pyruvate + Oxygen <=> Homogentisate + CO2 (R02521, EC 1.13.11.27). Catalysed by 4-hydroxyphenylpyruvate dioxygenase: hppD (G4Z16_22040).
3) Homogentisate => 4-Maleylacetoacetate. Homogentisate + Oxygen <=> 4-Maleylacetoacetate (R02519, EC 1.13.11.5). Catalysed by homogentisate 1,2-dioxygenase: G4Z16_27915.
4) 4-Maleylacetoacetate => 4-Fumarylacetoacetate. Reaction R03181. No gene is listed for this step.
5) 4-Fumarylacetoacetate => Acetoacetate + Fumarate. Acetoacetate + Fumarate <=> 4-Fumarylacetoacetate + H2O (R01364, EC 3.7.1.2). Catalysed by fumarylacetoacetase: fahA (G4Z16_12490).

## Further reactions
* 2-Hydroxy-5-carboxymethylmuconate semialdehyde <=> 5-Carboxymethyl-2-hydroxymuconate. 2-Hydroxy-5-carboxymethylmuconate semialdehyde + NAD+ + H2O <=> 5-Carboxymethyl-2-hydroxymuconate + NADH + H+ (R04418, EC 1.2.1.60). Catalysed by 5-carboxymethyl-2-hydroxymuconic-semialdehyde dehydrogenase: hpaE (G4Z16_05450).
* 5-Carboxymethyl-2-hydroxymuconate <=> 5-Carboxy-2-oxohept-3-enedioate (R04379, EC 5.3.3.10). Catalysed by 5-carboxymethyl-2-hydroxymuconate isomerase: G4Z16_25200.
* 3,4-Dihydroxyphenylacetaldehyde => 3,4-Dihydroxyphenylacetate. 3,4-Dihydroxyphenylacetaldehyde + NAD+ + H2O <=> 3,4-Dihydroxyphenylacetate + NADH + H+ (R03300, EC 1.2.1.39). Catalysed by phenylacetaldehyde dehydrogenase: G4Z16_01565.
* Tyramine => 4-Hydroxyphenylacetaldehyde. Tyramine + H2O + Oxygen <=> 4-Hydroxyphenylacetaldehyde + Ammonia + Hydrogen peroxide (R02382, EC 1.4.3.21). Catalysed by primary-amine oxidase: G4Z16_01530.
* 4-Hydroxyphenylacetaldehyde <=> 4-Hydroxyphenylacetate. 4-Hydroxyphenylacetaldehyde + NAD+ + H2O <=> 4-Hydroxyphenylacetate + NADH + H+ (R02695, EC 1.2.1.39). Catalysed by phenylacetaldehyde dehydrogenase: G4Z16_01565.
* 2,5-Dihydroxybenzoate => Maleylpyruvate. 2,5-Dihydroxybenzoate + Oxygen <=> Maleylpyruvate (R02656, EC 1.13.11.4). Catalysed by gentisate 1,2-dioxygenase: G4Z16_01210.
* Maleylpyruvate <=> 3-Fumarylpyruvate (R03868, EC 5.2.1.4). Catalysed by maleylpyruvate isomerase: G4Z16_26915.
* 4-Hydroxyphenylacetate => 3,4-Dihydroxyphenylacetate. 4-Hydroxyphenylacetate + Oxygen + NADH + H+ <=> 3,4-Dihydroxyphenylacetate + NAD+ + H2O (R02698, EC 1.14.14.9). Catalysed by 4-hydroxyphenylacetate 3-monooxygenase: hpaB (G4Z16_05465).
* 2,4-Dihydroxyhept-2-enedioate => Succinate semialdehyde. Succinate semialdehyde + Pyruvate <=> 2,4-Dihydroxyhept-2-enedioate (R01647, EC 4.1.2.52). Catalysed by 4-hydroxy-2-oxoheptanedioate aldolase: G4Z16_01755.
* Succinate semialdehyde => Succinate. Succinate semialdehyde + NAD+ + H2O <=> Succinate + NADH + H+ (R00713, EC 1.2.1.16). Catalysed by succinate-semialdehyde dehydrogenase / glutarate-semialdehyde dehydrogenase: G4Z16_11780, G4Z16_27135.
* Succinate semialdehyde => Succinate. Succinate semialdehyde + NADP+ + H2O <=> Succinate + NADPH + H+ (R00714, EC 1.2.1.16, 1.2.1.79). Catalysed by succinate-semialdehyde dehydrogenase / glutarate-semialdehyde dehydrogenase: G4Z16_11780, G4Z16_27135.
* Dopamine => 3,4-Dihydroxyphenylacetaldehyde. Dopamine + H2O + Oxygen <=> 3,4-Dihydroxyphenylacetaldehyde + Ammonia + Hydrogen peroxide (R04300, EC 1.4.3.21). Catalysed by primary-amine oxidase: G4Z16_01530.
* 3-Hydroxyphenylacetate => 3,4-Dihydroxyphenylacetate. 3-Hydroxyphenylacetate + Oxygen + NADH + H+ <=> 3,4-Dihydroxyphenylacetate + NAD+ + H2O (R03299, EC 1.14.14.9). Catalysed by 4-hydroxyphenylacetate 3-monooxygenase: hpaB.
* 3,4-Dihydroxyphenylethyleneglycol <=> 3,4-Dihydroxymandelaldehyde. 3,4-Dihydroxyphenylethyleneglycol + NAD+ <=> 3,4-Dihydroxymandelaldehyde + NADH + H+ (R04880, EC 1.1.1.1). Catalysed by S-(hydroxymethyl)glutathione dehydrogenase / alcohol dehydrogenase: G4Z16_27935; alcohol dehydrogenase, propanol-preferring: G4Z16_24085.
